Riboflavin metabolism - Oceanobacillus oncorhynchi
KEGG pathway oon00740
Organism: Oceanobacillus oncorhynchi (Prokaryotes > Bacteria > Bacilli > Oceanobacillus)
Derived from the reference map by orthology, which does not show that the pathway is active here.
Class: Metabolism > Metabolism of cofactors and vitamins

## Riboflavin biosynthesis, plants and bacteria, GTP => riboflavin/FMN/FAD (module M00125, complete in this genome)
Step 1: GTP => 2,5-Diamino-6-(5-phospho-D-ribosylamino)pyrimidin-4(3H)-one. GTP + 4 H2O <=> Formate + 2,5-Diamino-6-(5-phospho-D-ribosylamino)pyrimidin-4(3H)-one + 2 Orthophosphate (R00425, EC 3.5.4.25). Catalysed by 3,4-dihydroxy 2-butanone 4-phosphate synthase / GTP cyclohydrolase II: NP440_02225.
Step 2: 2,5-Diamino-6-(5-phospho-D-ribosylamino)pyrimidin-4(3H)-one => 5-Amino-6-(5'-phosphoribosylamino)uracil. 2,5-Diamino-6-(5-phospho-D-ribosylamino)pyrimidin-4(3H)-one + H2O <=> 5-Amino-6-(5'-phosphoribosylamino)uracil + Ammonia (R03459, EC 3.5.4.26). Catalysed by diaminohydroxyphosphoribosylaminopyrimidine deaminase / 5-amino-6-(5-phosphoribosylamino)uracil reductase: ribD (NP440_02215).
Step 3: 5-Amino-6-(5'-phosphoribosylamino)uracil => 5-Amino-6-(5'-phospho-D-ribitylamino)uracil. 5-Amino-6-(5'-phospho-D-ribitylamino)uracil + NADP+ <=> 5-Amino-6-(5'-phosphoribosylamino)uracil + NADPH + H+ (R03458, EC 1.1.1.193). Catalysed by diaminohydroxyphosphoribosylaminopyrimidine deaminase / 5-amino-6-(5-phosphoribosylamino)uracil reductase: ribD.
Step 4: 5-Amino-6-(5'-phospho-D-ribitylamino)uracil => 5-Amino-6-(1-D-ribitylamino)uracil. 5-Amino-6-(5'-phospho-D-ribitylamino)uracil + H2O <=> 5-Amino-6-(1-D-ribitylamino)uracil + Orthophosphate (R07280, EC 3.1.3.104). Catalysed by 5-amino-6-(5-phospho-D-ribitylamino)uracil phosphatase: NP440_16160, NP440_17930.
Step 5: New starting compound: D-Ribulose 5-phosphate => L-3,4-Dihydroxybutan-2-one 4-phosphate. D-Ribulose 5-phosphate <=> L-3,4-Dihydroxybutan-2-one 4-phosphate + Formate (R07281, EC 4.1.99.12). Catalysed by 3,4-dihydroxy 2-butanone 4-phosphate synthase / GTP cyclohydrolase II: NP440_02225.
Step 6: 5-Amino-6-(1-D-ribitylamino)uracil + L-3,4-Dihydroxybutan-2-one 4-phosphate => 6,7-Dimethyl-8-(D-ribityl)lumazine. 5-Amino-6-(1-D-ribitylamino)uracil + L-3,4-Dihydroxybutan-2-one 4-phosphate <=> 6,7-Dimethyl-8-(D-ribityl)lumazine + 2 H2O + Orthophosphate (R04457, EC 2.5.1.78). Catalysed by 6,7-dimethyl-8-ribityllumazine synthase: ribE (NP440_02230).
Step 7: 6,7-Dimethyl-8-(D-ribityl)lumazine => Riboflavin. 2 6,7-Dimethyl-8-(D-ribityl)lumazine <=> Riboflavin + 5-Amino-6-(1-D-ribitylamino)uracil (R00066, EC 2.5.1.9). Catalysed by riboflavin synthase: NP440_02220.
Step 8: Riboflavin => FMN. ATP + Riboflavin <=> ADP + FMN (R00549, EC 2.7.1.26). Catalysed by riboflavin kinase / FMN adenylyltransferase: NP440_14615.
Step 9: FMN => FAD. ATP + FMN <=> Diphosphate + FAD (R00161, EC 2.7.7.2). Catalysed by riboflavin kinase / FMN adenylyltransferase: NP440_14615.

## Further reactions
* FMN => Reduced FMN. Reduced FMN + NADP+ <=> FMN + NADPH + H+ (R05706, EC 1.5.1.38). Catalysed by FMN reductase: NP440_20985, NP440_01540, ssuE (NP440_05680); FMN reductase (NADPH): nfsA (NP440_15675).
* FAD => FADH2. FAD + NADPH + H+ <=> FADH2 + NADP+ (R09520, EC 1.5.1.45). Catalysed by FAD reductase [NAD(P)H]: NP440_15125.
* FAD => FADH2. FADH2 + NAD+ <=> FAD + NADH + H+ (R09748, EC 1.5.1.45). Catalysed by FAD reductase [NAD(P)H]: NP440_15125.
* Dimethylallyl diphosphate => Dimethylallyl phosphate. Dimethylallyl diphosphate + H2O <=> Dimethylallyl phosphate + Orthophosphate (R12896, EC 3.6.1.-). Catalysed by ADP-ribose diphosphatase: NP440_12395.
* Prenol => Dimethylallyl phosphate. Prenol + ATP <=> Dimethylallyl phosphate + ADP (R12897, EC 2.7.1.-). Catalysed by hydroxyethylthiazole kinase: thiM (NP440_04675).

## Modules complete in this genome
* Riboflavin biosynthesis, plants and bacteria, GTP => riboflavin/FMN/FAD (M00125)
